Fatty acid biosynthesis in Notothenia coriiceps

Class: Lipid metabolism. Proteins placed by automatic annotation (unreviewed entries).

Member: very-long-chain 3-oxoacyl-CoA synthase (EC 2.3.1.199). Genes: elovl7a (A0A6I9MT85), LOC104949334 (A0A6I9NFL0), elovl1a (A0A6I9P859), elovl1b (A0A6I9PYN9)
  a very-long-chain acyl-CoA + malonyl-CoA + H(+) = a very-long-chain 3-oxoacyl-CoA + CO2 + CoA [RHEA:32727]
Member: very-long-chain 3-oxoacyl-CoA synthase (EC 2.3.1.199). Genes: elovl6 (A0A6I9NWW2)
  a very-long-chain acyl-CoA + malonyl-CoA + H(+) = a very-long-chain 3-oxoacyl-CoA + CO2 + CoA [RHEA:32727]
  hexadecanoyl-CoA + malonyl-CoA + H(+) = 3-oxooctadecanoyl-CoA + CO2 + CoA [RHEA:35315]
  (9Z,12Z,15Z)-octadecatrienoyl-CoA + malonyl-CoA + H(+) = (11Z,14Z,17Z)-3-oxoeicosatrienoyl-CoA + CO2 + CoA [RHEA:36523]
  (9Z,12Z)-octadecadienoyl-CoA + malonyl-CoA + H(+) = (11Z,14Z)-3-oxoicosa-11,14-dienoyl-CoA + CO2 + CoA [RHEA:36503]
  (9Z)-octadecenoyl-CoA + malonyl-CoA + H(+) = 3-oxo-(11Z)-eicosenoyl-CoA + CO2 + CoA [RHEA:36511]
  (9Z)-hexadecenoyl-CoA + malonyl-CoA + H(+) = 3-oxo-(11Z)-octadecenoyl-CoA + CO2 + CoA [RHEA:39675]
  tetradecanoyl-CoA + malonyl-CoA + H(+) = 3-oxohexadecanoyl-CoA + CO2 + CoA [RHEA:39167]
  dodecanoyl-CoA + malonyl-CoA + H(+) = 3-oxotetradecanoyl-CoA + CO2 + CoA [RHEA:60140]
Member: [acyl-carrier-protein] S-malonyltransferase (EC 2.3.1.39). Genes: fasn2 (A0A6I9MHI4), mcat (A0A6I9NAT7), LOC104963494 (A0A6I9PHM3)
  holo-[ACP] + malonyl-CoA = malonyl-[ACP] + CoA [RHEA:41792]
Member: very-long-chain (3R)-3-hydroxyacyl-CoA dehydratase (EC 4.2.1.134). Genes: LOC104949190 (A0A6I9N764), hacd1 (A0A6I9NM32), hacd4 (A0A6I9Q0I9), LOC104966911 (A0A6I9Q4U3)
  a very-long-chain (3R)-3-hydroxyacyl-CoA = a very-long-chain (2E)-enoyl-CoA + H2O [RHEA:45812]
  (3R)-hydroxyhexadecanoyl-CoA = (2E)-hexadecenoyl-CoA + H2O [RHEA:39159]
